Pyridoxine 5'-phosphate biosynthesis in Pantoea deleyi

Class: Cofactor biosynthesis. Proteins placed by automatic annotation (unreviewed entries).

Sub-pathway: pyridoxine 5'-phosphate from D-erythrose 4-phosphate
Step 1 of 5: erythrose-4-phosphate dehydrogenase (EC 1.2.1.72). Genes: epd (FJW01_17650, A0A506PYF1)
  D-erythrose 4-phosphate + NAD(+) + H2O = 4-phospho-D-erythronate + NADH + 2 H(+) [RHEA:12056]
Step 2 of 5: 4-phosphoerythronate dehydrogenase (EC 1.1.1.290). Genes: pdxB (FJW01_06540, A0A506QCK0)
  4-phospho-D-erythronate + NAD(+) = (R)-3-hydroxy-2-oxo-4-phosphooxybutanoate + NADH + H(+) [RHEA:18829]
Step 3 of 5: phosphoserine transaminase (EC 2.6.1.52). Genes: serC (FJW01_13445, A0A506Q3X7)
  O-phospho-L-serine + 2-oxoglutarate = 3-phosphooxypyruvate + L-glutamate [RHEA:14329]
  4-(phosphooxy)-L-threonine + 2-oxoglutarate = (R)-3-hydroxy-2-oxo-4-phosphooxybutanoate + L-glutamate [RHEA:16573]
Step 4 of 5: 4-hydroxythreonine-4-phosphate dehydrogenase (EC 1.1.1.262). Genes: pdxA (FJW01_08670, A0A506QF25)
  4-(phosphooxy)-L-threonine + NAD(+) = 3-amino-2-oxopropyl phosphate + CO2 + NADH [RHEA:32275]
Step 5 of 5: pyridoxine 5'-phosphate synthase (EC 2.6.99.2). Genes: pdxJ (FJW01_07500, A0A506QB52)
  3-amino-2-oxopropyl phosphate + 1-deoxy-D-xylulose 5-phosphate = pyridoxine 5'-phosphate + phosphate + 2 H2O + H(+) [RHEA:15265]
